Organism: Paenacidovorax monticola. Proteins placed by automatic annotation (unreviewed entries).

Other members. Genes: H9L24_21905 (A0A7H0HFU5)

Pathway: nitrate reduction (assimilation) (nitrogen metabolism) in Paenacidovorax monticola.
